Organism: Carpinus fangiana
Source: MapMan bin assignment (PLAZA 5.0)

Genes assigned to this bin (1):
- Cfa021898

MapMan bin: Cell cycle organisation > organellar DNA replication > genome stability maintenance > RecA-activity modulator (RecX)
Identifier: 13.5.8.3
Parent bin: Cell cycle organisation > organellar DNA replication > genome stability maintenance
